EMBL GEMs Acidihalobacter prosperus DSM 5130: Anaplerotic Reactions
Organism: Acidihalobacter prosperus DSM 5130
4 reactions and 4 genes.
The model file names no subsystems; reactions are grouped by the subsystem or pathway that their identifiers have in BiGG, VMH, KEGG or MetaCyc, so a group may be only a fragment of its pathway.

1. Malic enzyme (NAD), EC 1.1.1.39
   L-Malate + Nicotinamide adenine dinucleotide => CO2 + Nicotinamide adenine dinucleotide - reduced + Pyruvate  (cytosol)
   Genes: WP_065089878.1

2. Inorganic diphosphatase, EC 3.6.1.1
   H2O + Diphosphate => H+ + 2 Phosphate  (cytosol)
   Genes: WP_038088400.1 or WP_038092030.1

3. Inorganic triphosphatase, EC 3.6.1.25
   H2O + Inorganic triphosphate => H+ + Phosphate + Diphosphate  (cytosol)
   Genes: WP_038092030.1

4. Phosphoenolpyruvate carboxylase, EC 4.1.1.31
   CO2 + H2O + Phosphoenolpyruvate => H+ + Oxaloacetate + Phosphate  (cytosol)
   Genes: WP_065089828.1